# Styrene degradation - Natronorubrum aibiense
KEGG pathway nas00643
Organism: Natronorubrum aibiense (Prokaryotes > Archaea > Methanobacteriota > Natronorubrum)
Genes are placed on KEGG's reference pathway by orthology. The organism may not use every step.
Class: Metabolism > Xenobiotics biodegradation and metabolism

Reactions
Acrylic acid => Propenoyl-CoA. Acetyl-CoA + Acrylic acid <=> Acetate + Propenoyl-CoA (R05509, EC 2.8.3.12). Catalysed by glutaconate CoA-transferase, subunit A: GCU68_18020, GCU68_19260; glutaconate CoA-transferase, subunit B: GCU68_18025, GCU68_19255.
Lactoyl-CoA => (S)-Lactate. Lactoyl-CoA + Acetate <=> (S)-Lactate + Acetyl-CoA (R05508, EC 2.8.3.1). Catalysed by propionate CoA-transferase: GCU68_20390.
Acrylamide => Acrylic acid. Acrylic acid + Ammonia <=> Acrylamide + H2O (R05551, EC 3.5.1.4). Catalysed by amidase: GCU68_00305, GCU68_00300, GCU68_18680, GCU68_13595, GCU68_07220.
3-Vinylcatechol => 2-Hydroxy-6-oxoocta-2,4,7-trienoate. 3-Vinylcatechol + Oxygen <=> 2-Hydroxy-6-oxoocta-2,4,7-trienoate (R05404, EC 1.13.11.2). Catalysed by catechol 2,3-dioxygenase: GCU68_09480.
2-Phenylacetamide => Phenylacetic acid. 2-Phenylacetamide + H2O <=> Phenylacetic acid + Ammonia (R02540, EC 3.5.1.4). Catalysed by amidase: GCU68_00305, GCU68_00300, GCU68_18680, GCU68_13595, GCU68_07220.
